Malonyl-CoA biosynthesis in Egicoccus halophilus

Class: Lipid metabolism. Proteins placed by automatic annotation (unreviewed entries).

Sub-pathway: malonyl-CoA from acetyl-CoA
Step 1 of 1: acetyl-CoA carboxytransferase (EC 2.1.3.15). Genes: accD (GCM10011354_35830, A0A8J3AH98)
  N(6)-carboxybiotinyl-L-lysyl-[protein] + acetyl-CoA = N(6)-biotinyl-L-lysyl-[protein] + malonyl-CoA [RHEA:54728]
